CMP-3-deoxy-D-manno-octulosonate biosynthesis in Niveibacterium umoris

Class: Nucleotide-sugar biosynthesis. Proteins placed by automatic annotation (unreviewed entries).

Sub-pathway: CMP-3-deoxy-D-manno-octulosonate from 3-deoxy-D-manno-octulosonate and CTP
Step 1 of 1: 3-deoxy-manno-octulosonate cytidylyltransferase (EC 2.7.7.38). Genes: kdsB (GGR36_000131, A0A840BDP6)
  3-deoxy-alpha-D-manno-oct-2-ulosonate + CTP = CMP-3-deoxy-beta-D-manno-octulosonate + diphosphate [RHEA:23448]
